Ddc
Organism: Rattus norvegicus (translated from human by orthology)
Identifier: P14173
Protein name: Aromatic-L-amino-acid decarboxylase

Regulation collected from pathway and interaction resources:
A0A0G2JSI8 activates Ddc [HPRD, Lit-BM-17, NetPath, SPIKE; PMID 12864730, 17721441]
A6K7B1 acts on Ddc [SPIKE; PMID 9602135]
Signalling regulators without a cited paper, each activates Ddc: Th [Wang]
A6IIG2 induces transcription of Ddc [ExTRI, TRRUST, DoRothEA confidence D; PMID 11311976, 14741405, 9602135]
A0A0G2JSI8 induces transcription of Ddc [DoRothEA-A, DoRothEA-reviews, HTRIdb, DoRothEA confidence A; PMID 17721441, 20610535]
B0BMU5 induces transcription of Ddc [TRRUST, DoRothEA confidence D; PMID 9602135]
Fev (Protein FEV) induces transcription of Ddc [ExTRI, TFactS; PMID 10575032]
Binding partners, no direction known: Ddc [DIP, HINT; PMID 22143761]